UDP-N-acetyl-alpha-D-glucosamine biosynthesis in Aspergillus saccharolyticus JOP 1030-1

Class: Nucleotide-sugar biosynthesis. Proteins placed by automatic annotation (unreviewed entries).

Sub-pathway: N-acetyl-alpha-D-glucosamine 1-phosphate from alpha-D-glucosamine 6-phosphate (route I)
Step 1 of 2: glucosamine-phosphate N-acetyltransferase (EC 2.3.1.4). Genes: BP01DRAFT_77034 (A0A318ZQT6)
  D-glucosamine 6-phosphate + acetyl-CoA = N-acetyl-D-glucosamine 6-phosphate + CoA + H(+) [RHEA:10292]
Step 2 of 2: phosphoacetylglucosamine mutase (EC 5.4.2.3). Genes: BP01DRAFT_360294 (A0A319A1U9)
  N-acetyl-alpha-D-glucosamine 1-phosphate = N-acetyl-D-glucosamine 6-phosphate [RHEA:23804]

Sub-pathway: alpha-D-glucosamine 6-phosphate from D-fructose 6-phosphate
Step 1 of 1: glutamine--fructose-6-phosphate transaminase (isomerizing) (EC 2.6.1.16). Genes: BP01DRAFT_387255 (A0A318Z2J2)
  D-fructose 6-phosphate + L-glutamine = D-glucosamine 6-phosphate + L-glutamate [RHEA:13237]

Not placed at a step:
Other members. Genes: BP01DRAFT_351723 (A0A318Z1H5)
